MapMan bin: Cytoskeleton > actin and tubulin folding > Prefoldin co-chaperone complex > PFD4 component
Species: Cyanidioschyzon merolae
Database: MapMan bin assignment (Mercator4 X4, Ensembl Plants 39)
Identifier: 20.3.2.4
Parent bin: Cytoskeleton > actin and tubulin folding > Prefoldin co-chaperone complex

Genes assigned to this bin (1):
- CYME_CML237C (similar to ABI3-interacting protein 3)
